Glycerophospholipid metabolism in Thiosulfatimonas sediminis

Class: Membrane lipid metabolism. Proteins placed by automatic annotation (unreviewed entries).

Member: glycerol-3-phosphate dehydrogenase [NAD(P)(+)] (EC 1.1.1.94); glycerol-3-phosphate dehydrogenase (NAD(+)) (EC 1.1.1.8). Genes: gpsA (THMIRHAS_23280, A0A6F8PXU5)
  sn-glycerol 3-phosphate + NAD(+) = dihydroxyacetone phosphate + NADH + H(+) [RHEA:11092]
  sn-glycerol 3-phosphate + NADP(+) = dihydroxyacetone phosphate + NADPH + H(+) [RHEA:11096]
